Organism: Pelagerythrobacter marensis KCTC 22370, genome GCF_001028625.1 (Alphaproteobacteria); 4 of 6 orthologous groups of one pathway present.

- GdhA, Glutamate dehydrogenase (COG0334; EC 1.4.1.2;EC 1.4.1.4): AM2010_RS00585 (WP_047805429.1, 353 aa), AM2010_RS03740 (WP_047805933.1, 355 aa)
  L-glutamate + NAD(+) + H2O = 2-oxoglutarate + NH4(+) + NADH + H(+); L-glutamate + NADP(+) + H2O = 2-oxoglutarate + NH4(+) + NADPH + H(+)
- GlnA, Glutamine synthetase (COG0174; EC 6.3.1.2): AM2010_RS02040 (WP_047805656.1, 469 aa)
  L-glutamate + NH4(+) + ATP = L-glutamine + ADP + phosphate + H(+)
- GltB2, Glutamate synthase domain 2 (COG0069; EC 1.4.1.13): AM2010_RS11290 (WP_047807147.1, 538 aa)
  2 L-glutamate + NADP(+) = L-glutamine + 2-oxoglutarate + NADPH + H(+)
- GltD, NADPH-dependent glutamate synthase small chain (COG0493; EC 1.4.1.13): AM2010_RS05755 (WP_047806256.1, 438 aa), AM2010_RS13325 (WP_047807483.1, 478 aa)
  2 L-glutamate + NADP(+) = L-glutamine + 2-oxoglutarate + NADPH + H(+)
Not found in this genome: GltB1 (COG0067), GltB3 (COG0070)

Pathway or system: Glutamine biosynthesis.
